Pyridoxal 5'-phosphate salvage in Porphyromonas circumdentaria

Class: Cofactor metabolism. Proteins placed by automatic annotation (unreviewed entries).

Sub-pathway: pyridoxal 5'-phosphate from pyridoxine 5'-phosphate
Step 1 of 1: pyridoxal 5'-phosphate synthase (EC 1.4.3.5). Genes: pdxH (SAMN02745171_01303, A0A1T4P1M7)
  pyridoxine 5'-phosphate + O2 = pyridoxal 5'-phosphate + H2O2 [RHEA:15149]
  pyridoxamine 5'-phosphate + O2 + H2O = pyridoxal 5'-phosphate + H2O2 + NH4(+) [RHEA:15817]
